L-kynurenine degradation in Jannaschia rubra

Class: Amino-acid degradation. Proteins placed by automatic annotation (unreviewed entries).

Sub-pathway: L-alanine and anthranilate from L-kynurenine
Step 1 of 1: kynureninase (EC 3.7.1.3). Genes: kynU (JAN5088_02674, A0A0M6XSU8)
  L-kynurenine + H2O = anthranilate + L-alanine + H(+) [RHEA:16813]
  3-hydroxy-L-kynurenine + H2O = 3-hydroxyanthranilate + L-alanine + H(+) [RHEA:25143]
